Glycolysis / Gluconeogenesis in Aquimarina spongiae DSM 22623
Subsystem of EMBL GEMs Aquimarina spongiae DSM 22623, a genome-scale metabolic model of Aquimarina spongiae DSM 22623. It holds 24 reactions and 28 genes.
The model file names no subsystems; reactions are grouped by the subsystem or pathway that their identifiers have in BiGG, VMH, KEGG or MetaCyc, so a group may be only a fragment of its pathway.

1. Alcohol dehydrogenase (ethanol, NADP), EC 1.1.1.1, 1.1.1.184, 1.1.1.2
   Ethanol + NADP+ ⇌ Acetaldehyde + H+ + NADPH  (cytosol)
   Genes: WP_073316495.1

2. Enolase, EC 4.2.1.11
   D-Glycerate 2-phosphate ⇌ H2O + Phosphoenolpyruvate  (cytosol)
   Genes: WP_073316894.1

3. Pyruvate kinase, EC 2.7.1.40
   ADP + H+ + Phosphoenolpyruvate → ATP + Pyruvate  (cytosol)
   Genes: WP_073316102.1 or WP_073316105.1

4. Pyruvate dehydrogenase, EC 2.3.1.12
   CoA + NAD+ + Pyruvate → Acetyl-CoA + CO2 + NADH  (cytosol)
   Genes: WP_073315553.1 and WP_073316710.1 and WP_073316712.1 and WP_073322189.1

5. Pyruvate-ferredoxin oxidoreductase, EC 1.2.7.1, 1.2.7.11
   CoA + Pyruvate + 2 Oxidized ferredoxin → Acetyl-CoA + CO2 + H+ + 2 Reduced ferredoxin  (cytosol)

6. Glucose-1-phosphatase, EC 3.1.3.10
   D-Glucose 1-phosphate + H2O → D-Glucose + Phosphate  (periplasm)
   Genes: WP_073313924.1

7. Glycine-cleavage complex, EC 1.8.1.4
   NAD+ + Dihydrolipolprotein → H+ + NADH + Lipoylprotein  (cytosol)
   Genes: WP_073322189.1

8. PEPCK re, EC 4.1.1.32
   GTP + Oxaloacetate → CO2 + GDP + Phosphoenolpyruvate  (cytosol)
   Genes: WP_073318344.1

9. Phosphoglycerate mutase, EC 5.4.2.12
   D-Glycerate 2-phosphate ⇌ 3-Phospho-D-glycerate  (cytosol)
   Genes: WP_073314889.1 or WP_073321610.1

10. Phosphoglycerate kinase, EC 2.7.2.3
   3-Phospho-D-glycerate + ATP ⇌ 3-Phospho-D-glyceroyl phosphate + ADP  (cytosol)
   Genes: WP_073316019.1

11. Glyceraldehyde-3-phosphate dehydrogenase, EC 1.2.1.59
   Glyceraldehyde 3-phosphate + NAD+ + Phosphate ⇌ 3-Phospho-D-glyceroyl phosphate + H+ + NADH  (cytosol)
   Genes: WP_073316238.1 or WP_073316331.1 or WP_073317295.1

12. Glyceraldehyde-3-phosphate dehydrogenase (NAD(P)+) (phosphorylating), EC 1.2.1.59
   3-Phospho-D-glyceroyl phosphate + H+ + NADPH → Glyceraldehyde 3-phosphate + NADP+ + Phosphate  (cytosol)
   Genes: WP_073317295.1

13. Fructose-bisphosphate aldolase, EC 4.1.2.13
   D-Fructose 1,6-bisphosphate ⇌ Dihydroxyacetone phosphate + Glyceraldehyde 3-phosphate  (cytosol)
   Genes: WP_073321514.1

14. Triose-phosphate isomerase, EC 5.3.1.1
   Dihydroxyacetone phosphate ⇌ Glyceraldehyde 3-phosphate  (cytosol)
   Genes: WP_073316019.1 or WP_073316940.1

15. Fructose-bisphosphatase, EC 3.1.3.11
   D-Fructose 1,6-bisphosphate + H2O → D-Fructose 6-phosphate + Phosphate  (cytosol)
   Genes: WP_073321779.1

16. Phosphofructokinase, EC 2.7.1.11
   ATP + D-Fructose 6-phosphate → ADP + D-Fructose 1,6-bisphosphate + H+  (cytosol)
   Genes: WP_073312550.1 or WP_073316330.1

17. Glucose-6-phosphate isomerase, EC 5.3.1.9
   D-Glucose 6-phosphate ⇌ D-Fructose 6-phosphate  (cytosol)
   Genes: WP_073316166.1

18. Glucose-6-phosphate phosphatase, EC 3.1.3.9
   D-Glucose 6-phosphate + H2O → D-Glucose + Phosphate  (cytosol)
   Genes: WP_073316162.1

19. Hexokinase (D-glucose:ATP), EC 2.7.1.2
   ATP + D-Glucose → ADP + D-Glucose 6-phosphate + H+  (cytosol)
   Genes: WP_073312527.1

20. 1,4-alpha-glucan branching enzyme (glycogen -> bglycogen), EC 2.4.1.18
   Glycogen → Branching glycogen  (cytosol)
   Genes: WP_073313922.1

21. Glycogen debranching enzyme (bglycogen -> glycogen), EC 2.4.1.18
   Branching glycogen → Glycogen  (cytosol)

22. Glycogen phosphorylase
   Glycogen + Phosphate → D-Glucose 1-phosphate  (cytosol)
   Genes: WP_073313922.1

23. Glucose-1-phosphate adenylyltransferase, EC 2.7.7.27
   ATP + D-Glucose 1-phosphate + H+ → ADPglucose + Diphosphate  (cytosol)
   Genes: WP_073313924.1

24. Glycogen synthase (ADPGlc), EC 2.4.1.21
   ADPglucose → ADP + Glycogen + H+  (cytosol)
   Genes: WP_073313926.1 or WP_073314409.1 or WP_073318622.1